Organism: Quercus lobata
Source: MapMan bin assignment (PLAZA 5.0)

Subgroup 1 (4):
LOC115953005 LOC115989227 LOC115958272 LOC115958273

EEF1B eEF1A-GDP-recycling complex (10):
LOC115960471, LOC115961035, QL02p101788, QL09p003189, QL10p003818, QL02p101638, QL02p101798, QL09p004783, QL02p101642, LOC115982779

MapMan bin: Protein biosynthesis > translation elongation > eEF1 aminoacyl-tRNA binding factor activity
Identifier: 17.5.1
Parent bin: Protein biosynthesis > translation elongation
Child terms with annotated genes: Protein biosynthesis > translation elongation > eEF1 aminoacyl-tRNA binding factor activity > aminoacyl-tRNA binding factor (eEF1A) (4); Protein biosynthesis > translation elongation > eEF1 aminoacyl-tRNA binding factor activity > eEF1B eEF1A-GDP-recycling complex (10)
